Organism: Weissella minor. Proteins placed by automatic annotation (unreviewed entries).

Sub-pathway: 2-amino-4-hydroxy-6-hydroxymethyl-7,8-dihydropteridine diphosphate from 7,8-dihydroneopterin triphosphate
Step 4 of 4: 2-amino-4-hydroxy-6-hydroxymethyldihydropteridine diphosphokinase (EC 2.7.6.3). Genes: IV67_GL000546 (A0A0R2JIA8)
  6-hydroxymethyl-7,8-dihydropterin + ATP = (7,8-dihydropterin-6-yl)methyl diphosphate + AMP + H(+) [RHEA:11412]

Sub-pathway: 7,8-dihydrofolate from 2-amino-4-hydroxy-6-hydroxymethyl-7,8-dihydropteridine diphosphate and 4-aminobenzoate
Step 1 of 2: dihydropteroate synthase (EC 2.5.1.15). Genes: IV67_GL000543 (A0A0R2JMD7)
  (7,8-dihydropterin-6-yl)methyl diphosphate + 4-aminobenzoate = 7,8-dihydropteroate + diphosphate [RHEA:19949]

Sub-pathway: 5,6,7,8-tetrahydrofolate from 7,8-dihydrofolate
Step 1 of 1: dihydrofolate reductase (EC 1.5.1.3). Genes: IV67_GL000248 (A0A0R2JQH7)
  (6S)-5,6,7,8-tetrahydrofolate + NADP(+) = 7,8-dihydrofolate + NADPH + H(+) [RHEA:15009]

Pathway: tetrahydrofolate biosynthesis (cofactor biosynthesis) in Weissella minor.
